AGORA2 Staphylococcus xylosus ERR2221122: Folate metabolism
Organism: Staphylococcus xylosus ERR2221122
22 reactions and 19 genes.

reaction | equation | compartment | EC | gene rule | PMID
4-amino-4-deoxychorismate synthase | chorismate + L-glutamine -> 4-amino-4-deoxychorismate + L-glutamate | cytosol | 2.6.1.85 | ERR2221122.contigs.RAST.CDS.1745 or ERR2221122.contigs.RAST.CDS.2342 or ERR2221122.contigs.RAST.CDS.1746 | -
4-aminobenzoate synthase | 4-amino-4-deoxychorismate -> 4-Aminobenzoate + H+ + Pyruvate | cytosol | 4.1.3.38 | ERR2221122.contigs.RAST.CDS.1747 | -
dihydropteroate synthase | 2-Amino-4-hydroxy-6-hydroxymethyl-7,8-dihydropteridine + 4-Aminobenzoate -> Dihydropteroate + H2O | cytosol | 2.5.1.15 | ERR2221122.contigs.RAST.CDS.74 | -
dihydrofolate synthase | ATP + Dihydropteroate + L-glutamate -> ADP + 7,8-Dihydrofolate + H+ + phosphate | cytosol | 6.3.2.12 | ERR2221122.contigs.RAST.CDS.2059 and ERR2221122.contigs.RAST.CDS.2059 | -
dihydrofolate reductase | 7,8-Dihydrofolate + NADP+ <-> Folate + NADPH | cytosol | 1.5.1.3 | ERR2221122.contigs.RAST.CDS.2277 or ERR2221122.contigs.RAST.CDS.1338 or ERR2221122.contigs.RAST.CDS.2299 | -
Dihydrofolate Reductase | 7,8-Dihydrofolate + H+ + NADPH <-> NADP+ + 5,6,7,8-Tetrahydrofolate | cytosol | 1.5.1.3 | ERR2221122.contigs.RAST.CDS.2277 or ERR2221122.contigs.RAST.CDS.1338 or ERR2221122.contigs.RAST.CDS.2299 | -
TetrahydrofolateL-glutamate gamma-ligase (ADP-forming) | ATP + L-glutamate + 5,6,7,8-Tetrahydrofolate -> ADP + H+ + phosphate + Tetrahydrofolyl-[Glu](2) | cytosol | 6.3.2.17 | ERR2221122.contigs.RAST.CDS.2059 and ERR2221122.contigs.RAST.CDS.2059 | -
Formate-Tetrahydrofolate Ligase | ATP + Formate + 5,6,7,8-Tetrahydrofolate -> 10-Formyltetrahydrofolate + ADP + phosphate | cytosol | 6.3.2.17 | ERR2221122.contigs.RAST.CDS.1988 | -
Folylpolyglutamate Synthetase (10Fthf) | 10-Formyltetrahydrofolate + ATP + 4 L-glutamate -> 10-formyltetrahydrofolate-[Glu](5) + ADP + 3 H2O + H+ + phosphate | cytosol | 6.3.2.17 | ERR2221122.contigs.RAST.CDS.2059 and ERR2221122.contigs.RAST.CDS.2059 | -
formyltetrahydrofolate deformylase | 10-Formyltetrahydrofolate + H2O -> Formate + H+ + 5,6,7,8-Tetrahydrofolate | cytosol | 3.5.1.10 | ERR2221122.contigs.RAST.CDS.172 | -
Methenyltetrahydrofolate Cyclohydrolase | H2O + 5,10-Methenyltetrahydrofolate <-> 10-Formyltetrahydrofolate + H+ | cytosol | 3.5.4.9 | ERR2221122.contigs.RAST.CDS.1988 or (ERR2221122.contigs.RAST.CDS.739 and ERR2221122.contigs.RAST.CDS.739) | -
dihydropteroate synthase | 2-Amino-4-hydroxy-6-hydroxymethyl-7,8-dihydropteridine diphosphate + 4-Aminobenzoate -> Dihydropteroate + Diphosphate | cytosol | 2.5.1.15 | ERR2221122.contigs.RAST.CDS.74 | -
alkaline phosphatase (Dihydroneopterin) | 7,8-dihydroneopterin 3-triphosphate(4-) + 3 H2O -> Dihydroneopterin + 2 H+ + 3 phosphate | cytosol | 3.1.3.1 | ERR2221122.contigs.RAST.CDS.1534 or ERR2221122.contigs.RAST.CDS.1724 | -
dihydroneopterin aldolase | Dihydroneopterin -> 2-Amino-4-hydroxy-6-hydroxymethyl-7,8-dihydropteridine + glycolaldehyde | cytosol | 4.1.2.25 | ERR2221122.contigs.RAST.CDS.73 | -
2-amino-4-hydroxy-6-hydroxymethyldihydropteridine diphosphokinase | 2-Amino-4-hydroxy-6-hydroxymethyl-7,8-dihydropteridine + ATP -> 2-Amino-4-hydroxy-6-hydroxymethyl-7,8-dihydropteridine diphosphate + AMP + H+ | cytosol | 2.7.6.3 | ERR2221122.contigs.RAST.CDS.72 | -
5-Formethyltetrahydrofolate Cyclo-Ligase | 5-formyltetrahydrofolate(2-) + ATP -> ADP + 5,10-Methenyltetrahydrofolate + phosphate | cytosol | 6.3.3.2 | ERR2221122.contigs.RAST.CDS.242 | -
Methylenetetrahydrofolate Dehydrogenase (NADP) | 5,10-Methylenetetrahydrofolate + NADP+ <-> 5,10-Methenyltetrahydrofolate + NADPH | cytosol | 1.5.1.5 | ERR2221122.contigs.RAST.CDS.739 and ERR2221122.contigs.RAST.CDS.739 | -
methylenetetrahydrofolate reductase NADPH2 | 5-Methyltetrahydrofolate + NADP+ <-> 2 H+ + 5,10-Methylenetetrahydrofolate + NADPH | cytosol | 1.5.1.20 | ERR2221122.contigs.RAST.CDS.1280 | -
GTP 7, 8-8, 9-Dihydrolase | GTP + H2O -> Formamidopyrimidine nucleoside triphosphate | cytosol | 3.5.4.16 | ERR2221122.contigs.RAST.CDS.1076 | -
Formamidopyrimidine Nucleoside Triphosphate 7, 8-8, 9-Dihydrolase | Formamidopyrimidine nucleoside triphosphate + H2O -> 2,5-Diaminopyrimidine nucleoside triphosphate + Formate + H+ | cytosol | 3.5.4.16 | ERR2221122.contigs.RAST.CDS.1076 | -
GTP 7, 8-8, 9-Dihydrolase | 2,5-Diaminopyrimidine nucleoside triphosphate -> 2,5-Diamino-6-(5-triphosphoryl-3,4-trihydroxy-2-oxopentyl)- amino-4-oxopyrimidine | cytosol | 3.5.4.16 | ERR2221122.contigs.RAST.CDS.1076 | -
2-Amino-4-Hydroxy-6- (Erythro-1, 2, 3-Trihydroxypropyl) Dihydropteridine Triphosphate 7, 8-8, 9-Dihydrolase | 7,8-dihydroneopterin 3-triphosphate(4-) + H2O -> 2,5-Diamino-6-(5-triphosphoryl-3,4-trihydroxy-2-oxopentyl)- amino-4-oxopyrimidine | cytosol | 3.5.4.16 | ERR2221122.contigs.RAST.CDS.1076 | -